Glycerophospholipid metabolism in Vibrio harveyi 1DA3 (part 1 of 2)
Subsystem of AGORA2 Vibrio harveyi 1DA3, a genome-scale metabolic model of Vibrio harveyi 1DA3, version 2.01. It holds 181 reactions and 31 genes.

1. 14-methyl-hexa-decanoyl-ACP[acyl-carrier-protein] transferase, EC 2.3.1.180
   14-methyl-hexa-decanoyl-ACP + CoA <-> acyl carrier protein + fa12coa,Anteiso-C17:0 CoA Anteisoheptadecanoyl-CoA  (cytosol)
   Genes: Vibrio_harveyi_1DA3__.RAST.CDS.2433

2. 2-methylbutanoyl-CoA[acyl-carrier-protein] transferase, EC 2.3.1.180
   2-methylbutanoyl-CoA(4-) + acyl carrier protein <-> 2-methylbutanoyl-ACP,2-methylbutyryl-ACP + CoA  (cytosol)
   Genes: Vibrio_harveyi_1DA3__.RAST.CDS.2433

3. 12-methyl-tetra-decanoyl-ACP[acyl-carrier-protein] transferase, EC 2.3.1.180
   12-methyl-tetra-decanoyl-ACP + CoA <-> acyl carrier protein + fa4coa,Anteiso-C15:0 CoA Anteisopentadecanoyl-CoA  (cytosol)
   Genes: Vibrio_harveyi_1DA3__.RAST.CDS.2433

4. 2-methylpropionyl-CoA[acyl-carrier-protein] transferase, EC 2.3.1.180
   acyl carrier protein + isobutyryl-CoA(4-) <-> 2-methylpropionyl-ACP,isobutyryl-ACP + CoA  (cytosol)
   Genes: Vibrio_harveyi_1DA3__.RAST.CDS.2433

5. 14-methyl-pentadecanoyl-ACP[acyl-carrier-protein] transferase, EC 2.3.1.180
   14-methyl-pentadecanoyl-ACP + CoA <-> acyl carrier protein + fa6coa,Iso-C16:0 CoA Isohexadecanoyl-CoA  (cytosol)
   Genes: Vibrio_harveyi_1DA3__.RAST.CDS.2433

6. 15-methyl-hexa-decanoyl-ACP[acyl-carrier-protein] transferase, EC 2.3.1.180
   15-methyl-hexa-decanoyl-ACP + CoA <-> acyl carrier protein + fa11coa, Iso-C17:0 CoA Isoheptadecanoyl-CoA  (cytosol)
   Genes: Vibrio_harveyi_1DA3__.RAST.CDS.2433

7. 13-methyl-tetra-decanoyl-ACP[acyl-carrier-protein] transferase, EC 2.3.1.180
   13-methyl-tetra-decanoyl-ACP + CoA <-> acyl carrier protein + fa3coa,Iso-C15:0 CoA Isopentadecanoyl-CoA  (cytosol)
   Genes: Vibrio_harveyi_1DA3__.RAST.CDS.2433

8. 12-methyl-tridecanoyl-ACP[acyl-carrier-protein] transferase, EC 2.3.1.180
   12-methyl-tridecanoyl-ACP + CoA <-> acyl carrier protein + fa1coa,Iso-C14:0 CoA Isotetradecanoyl-CoA  (cytosol)
   Genes: Vibrio_harveyi_1DA3__.RAST.CDS.2433

9. 3-methylbutanoyl-CoA[acyl-carrier-protein] transferase, EC 2.3.1.180
   acyl carrier protein + Isovaleryl-CoA <-> 3-methylbutanoyl-ACP,isovaleryl-ACP + CoA  (cytosol)
   Genes: Vibrio_harveyi_1DA3__.RAST.CDS.2433

10. hexadecanoyl-ACP[acyl-carrier-protein] transferase, EC 2.3.1.180
   CoA + Palmitoyl-ACP (n-C16:0ACP) <-> acyl carrier protein + Palmitoyl-CoA (n-C16:0CoA)  (cytosol)
   Genes: Vibrio_harveyi_1DA3__.RAST.CDS.2433

11. stearyl-ACP[acyl-carrier-protein] transferase, EC 2.3.1.180
   CoA + Octadecanoyl-ACP (n-C18:0ACP) <-> acyl carrier protein + Stearoyl-CoA (n-C18:0CoA)  (cytosol)
   Genes: Vibrio_harveyi_1DA3__.RAST.CDS.2433

12. tetradecanoyl-ACP[acyl-carrier-protein] transferase, EC 2.3.1.180
   CoA + Myristoyl-ACP (n-C14:0ACP) <-> acyl carrier protein + Tetradecanoyl-CoA (n-C14:0CoA)  (cytosol)
   Genes: Vibrio_harveyi_1DA3__.RAST.CDS.2433

13. myristoyl-1-acylglycerol-3-phosphate O-acyltransferase, EC 2.3.1.51
   1-tetradecanoyl-sn-glycerol 3-phosphate + Tetradecanoyl-CoA (n-C14:0CoA) -> CoA + 1,2-ditetradecanoyl-sn-glycerol 3-phosphate  (cytosol)
   Genes: Vibrio_harveyi_1DA3__.RAST.CDS.883 or Vibrio_harveyi_1DA3__.RAST.CDS.4443 or Vibrio_harveyi_1DA3__.RAST.CDS.3638

14. CDP-diacylglycerol synthetase (n-C14:0), EC 2.7.7.41
   CTP + H+ + 1,2-ditetradecanoyl-sn-glycerol 3-phosphate -> CDP-1,2-ditetradecanoylglycerol + Diphosphate  (cytosol)
   Genes: Vibrio_harveyi_1DA3__.RAST.CDS.4106

15. Phosphatidylglycerol synthase (n-C14:0), EC 2.7.8.5
   CDP-1,2-ditetradecanoylglycerol + Glycerol 3-phosphate -> CMP + H+ + Phosphatidylglycerophosphate (ditetradecanoyl, n-C14:0)  (cytosol)
   Genes: Vibrio_harveyi_1DA3__.RAST.CDS.418

16. phosphatidylglycerol phosphate phosphatase (n-C14:0), EC 3.1.3.27
   H2O + Phosphatidylglycerophosphate (ditetradecanoyl, n-C14:0) -> Phosphatidylglycerol (ditetradecanoyl, n-C14:0) + phosphate  (cytosol)
   Genes: Vibrio_harveyi_1DA3__.RAST.CDS.2122 or Vibrio_harveyi_1DA3__.RAST.CDS.4931

17. myristoyl-cardiolipin synthase, EC 2.7.8.-
   2 Phosphatidylglycerol (ditetradecanoyl, n-C14:0) <-> cardiolipin (tetratetradecanoyl, n-C14:0) + Glycerol  (cytosol)
   Genes: Vibrio_harveyi_1DA3__.RAST.CDS.1485 or Vibrio_harveyi_1DA3__.RAST.CDS.4771 or Vibrio_harveyi_1DA3__.RAST.CDS.47 or Vibrio_harveyi_1DA3__.RAST.CDS.1033

18. palmitoyl-cardiolipin synthase, EC 2.7.8.-
   2 Phosphatidylglycerol (dihexadecanoyl, n-C16:0) <-> cardiolipin (tetrahexadecanoyl, n-C16:0) + Glycerol  (cytosol)
   Genes: Vibrio_harveyi_1DA3__.RAST.CDS.1033 or Vibrio_harveyi_1DA3__.RAST.CDS.1485 or Vibrio_harveyi_1DA3__.RAST.CDS.4771 or Vibrio_harveyi_1DA3__.RAST.CDS.47

19. stearoyl-cardiolipin synthase, EC 2.7.8.-
   2 Phosphatidylglycerol (dioctadecanoyl, n-C18:0) <-> cardiolipin (tetraoctadecanoyl, n-C18:0) + Glycerol  (cytosol)
   Genes: Vibrio_harveyi_1DA3__.RAST.CDS.1485 or Vibrio_harveyi_1DA3__.RAST.CDS.47 or Vibrio_harveyi_1DA3__.RAST.CDS.4771 or Vibrio_harveyi_1DA3__.RAST.CDS.1033

20. anteisopentadecanoyl-cardiolipin synthase, EC 2.7.8.-
   2 Phosphatidylglycerol (12-methyl-tetradecanoyl, anteiso-C15) <-> cardiolipin (12-methyl-tetradecanoyl, anteiso-C15) + Glycerol  (cytosol)
   Genes: Vibrio_harveyi_1DA3__.RAST.CDS.1033 or Vibrio_harveyi_1DA3__.RAST.CDS.1485 or Vibrio_harveyi_1DA3__.RAST.CDS.47 or Vibrio_harveyi_1DA3__.RAST.CDS.4771

21. anteisoheptadecanoyl-cardiolipin synthase, EC 2.7.8.-
   2 Phosphatidylglycerol (14-methyl-hexadecanoyl, anteiso-C17) <-> cardiolipin (14-methyl-hexadecanoyl, anteiso-C17) + Glycerol  (cytosol)
   Genes: Vibrio_harveyi_1DA3__.RAST.CDS.1033 or Vibrio_harveyi_1DA3__.RAST.CDS.1485 or Vibrio_harveyi_1DA3__.RAST.CDS.4771 or Vibrio_harveyi_1DA3__.RAST.CDS.47

22. isotetradecanoyl-cardiolipin synthase, EC 2.7.8.-
   2 Phosphatidylglycerol (12-methyltridecanoyl, iso-C14) <-> cardiolipin (12-methyl-tridecanoyl, iso-C14) + Glycerol  (cytosol)
   Genes: Vibrio_harveyi_1DA3__.RAST.CDS.1033 or Vibrio_harveyi_1DA3__.RAST.CDS.47 or Vibrio_harveyi_1DA3__.RAST.CDS.4771 or Vibrio_harveyi_1DA3__.RAST.CDS.1485

23. isopentadecanoyl-cardiolipin synthase, EC 2.7.8.-
   2 Phosphatidylglycerol (13-methyltetradecanoyl, iso-C15) <-> cardiolipin (13-methyl-tetradecanoyl, iso-C15) + Glycerol  (cytosol)
   Genes: Vibrio_harveyi_1DA3__.RAST.CDS.1033 or Vibrio_harveyi_1DA3__.RAST.CDS.1485 or Vibrio_harveyi_1DA3__.RAST.CDS.4771 or Vibrio_harveyi_1DA3__.RAST.CDS.47

24. isohexadecanoyl-cardiolipin synthase, EC 2.7.8.-
   2 Phosphatidylglycerol (14-methylpentadecanoyl, iso-C16) <-> cardiolipin (14-methyl-pentadecanoyl, iso-C16) + Glycerol  (cytosol)
   Genes: Vibrio_harveyi_1DA3__.RAST.CDS.1485 or Vibrio_harveyi_1DA3__.RAST.CDS.4771 or Vibrio_harveyi_1DA3__.RAST.CDS.47 or Vibrio_harveyi_1DA3__.RAST.CDS.1033

25. isoheptadecanoyl-cardiolipin synthase, EC 2.7.8.-
   2 Phosphatidylglycerol (15-methyl-hexadecanoyl, iso-C17) <-> cardiolipin (15-methyl-hexadecanoyl, iso-C17) + Glycerol  (cytosol)
   Genes: Vibrio_harveyi_1DA3__.RAST.CDS.1033 or Vibrio_harveyi_1DA3__.RAST.CDS.4771 or Vibrio_harveyi_1DA3__.RAST.CDS.47 or Vibrio_harveyi_1DA3__.RAST.CDS.1485

26. Glycerol Kinase, EC 2.7.1.30
   ATP + Glycerol -> ADP + Glycerol 3-phosphate + H+  (cytosol)
   Genes: Vibrio_harveyi_1DA3__.RAST.CDS.3994

27. glycerol-3-phosphate acyltransferase (C12:0), EC 2.3.1.15
   Dodecanoyl-ACP (n-C12:0ACP) + Glycerol 3-phosphate -> 1-acyl-sn-glycerol 3-phosphate(2-) + acyl carrier protein  (cytosol)
   Genes: Vibrio_harveyi_1DA3__.RAST.CDS.3086 or (Vibrio_harveyi_1DA3__.RAST.CDS.4452 and Vibrio_harveyi_1DA3__.RAST.CDS.2435)

28. 1-tetradecanoyl-sn-glycerol 3-phosphate O-acyltransferase (n-C12:0), EC 2.3.1.51
   1-acyl-sn-glycerol 3-phosphate(2-) + Dodecanoyl-ACP (n-C12:0ACP) -> acyl carrier protein + 1,2-didodecanoyl-sn-glycerol 3-phosphate  (cytosol)
   Genes: Vibrio_harveyi_1DA3__.RAST.CDS.883 or Vibrio_harveyi_1DA3__.RAST.CDS.4443 or Vibrio_harveyi_1DA3__.RAST.CDS.3638

29. CDP-diacylglycerol synthetase (n-C12:0), EC 2.7.7.41
   CTP + H+ + 1,2-didodecanoyl-sn-glycerol 3-phosphate -> CDP-1,2-didodecanoylglycerol + Diphosphate  (cytosol)
   Genes: Vibrio_harveyi_1DA3__.RAST.CDS.4106

30. Phosphatidylglycerol synthase (n-C12:0), EC 2.7.8.5
   CDP-1,2-didodecanoylglycerol + Glycerol 3-phosphate -> CMP + H+ + Phosphatidylglycerophosphate (didodecanoyl, n-C12:0)  (cytosol)
   Genes: Vibrio_harveyi_1DA3__.RAST.CDS.418

31. phosphatidylglycerol phosphate phosphatase (n-C14:0), EC 3.1.3.27
   H2O + Phosphatidylglycerophosphate (didodecanoyl, n-C12:0) -> Phosphatidylglycerol (didodecanoyl, n-C12:0) + phosphate  (cytosol)
   Genes: Vibrio_harveyi_1DA3__.RAST.CDS.2122 or Vibrio_harveyi_1DA3__.RAST.CDS.4931

32. Phosphatidylserine syntase (n-C12:0), EC 2.7.8.8
   CDP-1,2-didodecanoylglycerol + L-serine -> CMP + H+ + phosphatidylserine (didodecanoyl, n-C12:0)  (cytosol)
   Genes: Vibrio_harveyi_1DA3__.RAST.CDS.826

33. Phosphatidylserine decarboxylase (n-C12:0), EC 4.1.1.65
   H+ + phosphatidylserine (didodecanoyl, n-C12:0) -> CO2 + phosphatidylethanolamine (didodecanoyl, n-C12:0)  (cytosol)
   Genes: Vibrio_harveyi_1DA3__.RAST.CDS.214

34. Lysophospholipase L1 (2-acylglycerophosphotidate, n-C12:0), EC 3.1.1.5
   1-acyl-sn-glycerol 3-phosphate(2-) + H2O -> laurate + Glycerol 3-phosphate + H+  (cytosol)
   Genes: Vibrio_harveyi_1DA3__.RAST.CDS.3112 or Vibrio_harveyi_1DA3__.RAST.CDS.991

35. glycerol-3-phosphate acyltransferase (C14:0), EC 2.3.1.15
   Glycerol 3-phosphate + Myristoyl-ACP (n-C14:0ACP) -> 1-tetradecanoyl-sn-glycerol 3-phosphate + acyl carrier protein  (cytosol)
   Genes: Vibrio_harveyi_1DA3__.RAST.CDS.3086 or (Vibrio_harveyi_1DA3__.RAST.CDS.4452 and Vibrio_harveyi_1DA3__.RAST.CDS.2435)

36. 1-tetradecanoyl-sn-glycerol 3-phosphate O-acyltransferase (n-C14:0), EC 2.3.1.51
   1-tetradecanoyl-sn-glycerol 3-phosphate + Myristoyl-ACP (n-C14:0ACP) -> acyl carrier protein + 1,2-ditetradecanoyl-sn-glycerol 3-phosphate  (cytosol)
   Genes: Vibrio_harveyi_1DA3__.RAST.CDS.4443 or Vibrio_harveyi_1DA3__.RAST.CDS.883 or Vibrio_harveyi_1DA3__.RAST.CDS.3638

37. Lysophospholipase L1 (2-acylglycerophosphotidate, n-C14:0), EC 3.1.1.5
   1-tetradecanoyl-sn-glycerol 3-phosphate + H2O -> Glycerol 3-phosphate + H+ + tetradecanoate (n-C14:0)  (cytosol)
   Genes: Vibrio_harveyi_1DA3__.RAST.CDS.3112 or Vibrio_harveyi_1DA3__.RAST.CDS.991

38. glycerol-3-phosphate acyltransferase (C14:1), EC 2.3.1.15
   Glycerol 3-phosphate + cis-tetradec-7-enoyl-[acyl-carrier protein] (n-C14:1) -> 1-tetradec-7-enoyl-sn-glycerol 3-phosphate + acyl carrier protein  (cytosol)
   Genes: Vibrio_harveyi_1DA3__.RAST.CDS.3086 or (Vibrio_harveyi_1DA3__.RAST.CDS.2435 and Vibrio_harveyi_1DA3__.RAST.CDS.4452)

39. 1-tetradec-7-enoyl-sn-glycerol 3-phosphate O-acyltransferase (n-C14:1), EC 2.3.1.51
   1-tetradec-7-enoyl-sn-glycerol 3-phosphate + cis-tetradec-7-enoyl-[acyl-carrier protein] (n-C14:1) -> acyl carrier protein + 1,2-ditetradec-7-enoyl-sn-glycerol 3-phosphate  (cytosol)
   Genes: Vibrio_harveyi_1DA3__.RAST.CDS.4443 or Vibrio_harveyi_1DA3__.RAST.CDS.883 or Vibrio_harveyi_1DA3__.RAST.CDS.3638

40. CDP-diacylglycerol synthetase (n-C14:1), EC 2.7.7.41
   CTP + H+ + 1,2-ditetradec-7-enoyl-sn-glycerol 3-phosphate -> CDP-1,2-ditetradec-7-enoylglycerol + Diphosphate  (cytosol)
   Genes: Vibrio_harveyi_1DA3__.RAST.CDS.4106

41. Phosphatidylglycerol synthase (n-C14:1), EC 2.7.8.5
   CDP-1,2-ditetradec-7-enoylglycerol + Glycerol 3-phosphate -> CMP + H+ + Phosphatidylglycerophosphate (ditetradec-7-enoyl, n-C14:1)  (cytosol)
   Genes: Vibrio_harveyi_1DA3__.RAST.CDS.418

42. phosphatidylglycerol phosphate phosphatase (n-C14:1), EC 3.1.3.27
   H2O + Phosphatidylglycerophosphate (ditetradec-7-enoyl, n-C14:1) -> Phosphatidylglycerol (ditetradec-7-enoyl, n-C14:1) + phosphate  (cytosol)
   Genes: Vibrio_harveyi_1DA3__.RAST.CDS.2122 or Vibrio_harveyi_1DA3__.RAST.CDS.4931

43. Phosphatidylserine syntase (n-C14:1), EC 2.7.8.8
   CDP-1,2-ditetradec-7-enoylglycerol + L-serine -> CMP + H+ + phosphatidylserine (ditetradec-7-enoyl, n-C14:1)  (cytosol)
   Genes: Vibrio_harveyi_1DA3__.RAST.CDS.826

44. Phosphatidylserine decarboxylase (n-C14:1), EC 4.1.1.65
   H+ + phosphatidylserine (ditetradec-7-enoyl, n-C14:1) -> CO2 + phosphatidylethanolamine (ditetradec-7-enoyl, n-C14:1)  (cytosol)
   Genes: Vibrio_harveyi_1DA3__.RAST.CDS.214

45. Lysophospholipase L1 (2-acylglycerophosphotidate, n-C14:1), EC 3.1.1.5
   1-tetradec-7-enoyl-sn-glycerol 3-phosphate + H2O -> Glycerol 3-phosphate + H+ + tetradecenoate (n-C14:1)  (cytosol)
   Genes: Vibrio_harveyi_1DA3__.RAST.CDS.3112 or Vibrio_harveyi_1DA3__.RAST.CDS.991

46. glycerol-3-phosphate acyltransferase (C16:0), EC 2.3.1.15
   Glycerol 3-phosphate + Palmitoyl-ACP (n-C16:0ACP) -> 1-hexadecanoyl-sn-glycerol 3-phosphate + acyl carrier protein  (cytosol)
   Genes: Vibrio_harveyi_1DA3__.RAST.CDS.3086 or (Vibrio_harveyi_1DA3__.RAST.CDS.4452 and Vibrio_harveyi_1DA3__.RAST.CDS.2435)

47. palmitoyl-1-acylglycerol-3-phosphate O-acyltransferase, EC 2.3.1.51
   1-hexadecanoyl-sn-glycerol 3-phosphate + Palmitoyl-CoA (n-C16:0CoA) -> CoA + 1,2-dihexadecanoyl-sn-glycerol 3-phosphate  (cytosol)
   Genes: Vibrio_harveyi_1DA3__.RAST.CDS.883 or Vibrio_harveyi_1DA3__.RAST.CDS.4443 or Vibrio_harveyi_1DA3__.RAST.CDS.3638

48. CDP-diacylglycerol synthetase (n-C16:0), EC 2.7.7.41
   CTP + H+ + 1,2-dihexadecanoyl-sn-glycerol 3-phosphate -> CDP-1,2-dihexadecanoylglycerol + Diphosphate  (cytosol)
   Genes: Vibrio_harveyi_1DA3__.RAST.CDS.4106

49. Phosphatidylglycerol synthase (n-C16:0), EC 2.7.8.5
   CDP-1,2-dihexadecanoylglycerol + Glycerol 3-phosphate -> CMP + H+ + Phosphatidylglycerophosphate (dihexadecanoyl, n-C16:0)  (cytosol)
   Genes: Vibrio_harveyi_1DA3__.RAST.CDS.418

50. phosphatidylglycerol phosphate phosphatase (n-C16:0), EC 3.1.3.27
   H2O + Phosphatidylglycerophosphate (dihexadecanoyl, n-C16:0) -> Phosphatidylglycerol (dihexadecanoyl, n-C16:0) + phosphate  (cytosol)
   Genes: Vibrio_harveyi_1DA3__.RAST.CDS.2122 or Vibrio_harveyi_1DA3__.RAST.CDS.4931

51. Phosphatidylserine syntase (n-C16:0), EC 2.7.8.8
   CDP-1,2-dihexadecanoylglycerol + L-serine -> CMP + H+ + phosphatidylserine (dihexadecanoyl, n-C16:0)  (cytosol)
   Genes: Vibrio_harveyi_1DA3__.RAST.CDS.826

52. Phosphatidylserine decarboxylase (n-C16:0), EC 4.1.1.65
   H+ + phosphatidylserine (dihexadecanoyl, n-C16:0) -> CO2 + phosphatidylethanolamine (dihexadecanoyl, n-C16:0)  (cytosol)
   Genes: Vibrio_harveyi_1DA3__.RAST.CDS.214

53. 1-hexadecanoyl-sn-glycerol 3-phosphate O-acyltransferase (n-C16:0), EC 2.3.1.51
   1-hexadecanoyl-sn-glycerol 3-phosphate + Palmitoyl-ACP (n-C16:0ACP) -> acyl carrier protein + 1,2-dihexadecanoyl-sn-glycerol 3-phosphate  (cytosol)
   Genes: Vibrio_harveyi_1DA3__.RAST.CDS.883 or Vibrio_harveyi_1DA3__.RAST.CDS.4443 or Vibrio_harveyi_1DA3__.RAST.CDS.3638

54. Lysophospholipase L1 (2-acylglycerophosphotidate, n-C16:0), EC 3.1.1.5
   1-hexadecanoyl-sn-glycerol 3-phosphate + H2O -> Glycerol 3-phosphate + H+ + Hexadecanoate (n-C16:0)  (cytosol)
   Genes: Vibrio_harveyi_1DA3__.RAST.CDS.3112 or Vibrio_harveyi_1DA3__.RAST.CDS.991

55. glycerol-3-phosphate acyltransferase (C16:1), EC 2.3.1.15
   Glycerol 3-phosphate + cis-hexadec-9-enoyl-[acyl-carrier protein] (n-C16:1) -> 1-hexadec-9-enoyl-sn-glycerol 3-phosphate + acyl carrier protein  (cytosol)
   Genes: Vibrio_harveyi_1DA3__.RAST.CDS.3086 or (Vibrio_harveyi_1DA3__.RAST.CDS.2435 and Vibrio_harveyi_1DA3__.RAST.CDS.4452)

56. 1-hexadec-7-enoyl-sn-glycerol 3-phosphate O-acyltransferase (n-C16:1), EC 2.3.1.51
   1-hexadec-9-enoyl-sn-glycerol 3-phosphate + cis-hexadec-9-enoyl-[acyl-carrier protein] (n-C16:1) -> acyl carrier protein + 1,2-dihexadec-9-enoyl-sn-glycerol 3-phosphate  (cytosol)
   Genes: Vibrio_harveyi_1DA3__.RAST.CDS.3638 or Vibrio_harveyi_1DA3__.RAST.CDS.883 or Vibrio_harveyi_1DA3__.RAST.CDS.4443

57. CDP-diacylglycerol synthetase (n-C16:1), EC 2.7.7.41
   CTP + H+ + 1,2-dihexadec-9-enoyl-sn-glycerol 3-phosphate -> CDP-1,2-dihexadec-9-enoylglycerol + Diphosphate  (cytosol)
   Genes: Vibrio_harveyi_1DA3__.RAST.CDS.4106

58. Phosphatidylglycerol synthase (n-C16:1), EC 2.7.8.5
   CDP-1,2-dihexadec-9-enoylglycerol + Glycerol 3-phosphate -> CMP + H+ + Phosphatidylglycerophosphate (dihexadec-9-enoyl, n-C16:1)  (cytosol)
   Genes: Vibrio_harveyi_1DA3__.RAST.CDS.418

59. phosphatidylglycerol phosphate phosphatase (n-C16:1), EC 3.1.3.27
   H2O + Phosphatidylglycerophosphate (dihexadec-9-enoyl, n-C16:1) -> Phosphatidylglycerol (dihexadec-9-enoyl, n-C16:1) + phosphate  (cytosol)
   Genes: Vibrio_harveyi_1DA3__.RAST.CDS.2122 or Vibrio_harveyi_1DA3__.RAST.CDS.4931

60. Phosphatidylserine syntase (n-C16:1), EC 2.7.8.8
   CDP-1,2-dihexadec-9-enoylglycerol + L-serine -> CMP + H+ + phosphatidylserine (dihexadec-9-enoyl, n-C16:1)  (cytosol)
   Genes: Vibrio_harveyi_1DA3__.RAST.CDS.826

61. Phosphatidylserine decarboxylase (n-C16:1), EC 4.1.1.65
   H+ + phosphatidylserine (dihexadec-9-enoyl, n-C16:1) -> CO2 + phosphatidylethanolamine (dihexadec-9enoyl, n-C16:1)  (cytosol)
   Genes: Vibrio_harveyi_1DA3__.RAST.CDS.214

62. Lysophospholipase L1 (2-acylglycerophosphotidate, n-C16:1), EC 3.1.1.5
   1-hexadec-9-enoyl-sn-glycerol 3-phosphate + H2O -> Glycerol 3-phosphate + H+ + Hexadecenoate (n-C16:1)  (cytosol)
   Genes: Vibrio_harveyi_1DA3__.RAST.CDS.991 or Vibrio_harveyi_1DA3__.RAST.CDS.3112

63. glycerol-3-phosphate acyltransferase (C18:0), EC 2.3.1.15
   Glycerol 3-phosphate + Octadecanoyl-ACP (n-C18:0ACP) -> 1-octadecanoyl-sn-glycerol 3-phosphate + acyl carrier protein  (cytosol)
   Genes: Vibrio_harveyi_1DA3__.RAST.CDS.3086 or (Vibrio_harveyi_1DA3__.RAST.CDS.2435 and Vibrio_harveyi_1DA3__.RAST.CDS.4452)

64. stearoyl-1-acylglycerol-3-phosphate O-acyltransferase, EC 2.3.1.51
   1-octadecanoyl-sn-glycerol 3-phosphate + Stearoyl-CoA (n-C18:0CoA) -> CoA + 1,2-dioctadecanoyl-sn-glycerol 3-phosphate  (cytosol)
   Genes: Vibrio_harveyi_1DA3__.RAST.CDS.883 or Vibrio_harveyi_1DA3__.RAST.CDS.4443 or Vibrio_harveyi_1DA3__.RAST.CDS.3638

65. CDP-diacylglycerol synthetase (n-C18:0), EC 2.7.7.41
   CTP + H+ + 1,2-dioctadecanoyl-sn-glycerol 3-phosphate -> CDP-1,2-dioctadecanoylglycerol + Diphosphate  (cytosol)
   Genes: Vibrio_harveyi_1DA3__.RAST.CDS.4106

66. Phosphatidylglycerol synthase (n-C18:0), EC 2.7.8.5
   CDP-1,2-dioctadecanoylglycerol + Glycerol 3-phosphate -> CMP + H+ + Phosphatidylglycerophosphate (dioctadecanoyl, n-C18:0)  (cytosol)
   Genes: Vibrio_harveyi_1DA3__.RAST.CDS.418

67. phosphatidylglycerol phosphate phosphatase (n-C18:0), EC 3.1.3.27
   H2O + Phosphatidylglycerophosphate (dioctadecanoyl, n-C18:0) -> Phosphatidylglycerol (dioctadecanoyl, n-C18:0) + phosphate  (cytosol)
   Genes: Vibrio_harveyi_1DA3__.RAST.CDS.2122 or Vibrio_harveyi_1DA3__.RAST.CDS.4931

68. Phosphatidylserine syntase (n-C18:0), EC 2.7.8.8
   CDP-1,2-dioctadecanoylglycerol + L-serine -> CMP + H+ + phosphatidylserine (dioctadecanoyl, n-C18:0)  (cytosol)
   Genes: Vibrio_harveyi_1DA3__.RAST.CDS.826

69. Phosphatidylserine decarboxylase (n-C18:0), EC 4.1.1.65
   H+ + phosphatidylserine (dioctadecanoyl, n-C18:0) -> CO2 + phosphatidylethanolamine (dioctadecanoyl, n-C18:0)  (cytosol)
   Genes: Vibrio_harveyi_1DA3__.RAST.CDS.214

70. 1-octadecanoyl-sn-glycerol 3-phosphate O-acyltransferase (n-C18:0), EC 2.3.1.51
   1-octadecanoyl-sn-glycerol 3-phosphate + Octadecanoyl-ACP (n-C18:0ACP) -> acyl carrier protein + 1,2-dioctadecanoyl-sn-glycerol 3-phosphate  (cytosol)
   Genes: Vibrio_harveyi_1DA3__.RAST.CDS.3638 or Vibrio_harveyi_1DA3__.RAST.CDS.4443 or Vibrio_harveyi_1DA3__.RAST.CDS.883

71. Lysophospholipase L1 (2-acylglycerophosphotidate, n-C18:0), EC 3.1.1.5
   1-octadecanoyl-sn-glycerol 3-phosphate + H2O -> Glycerol 3-phosphate + H+ + octadecanoate (n-C18:0)  (cytosol)
   Genes: Vibrio_harveyi_1DA3__.RAST.CDS.991 or Vibrio_harveyi_1DA3__.RAST.CDS.3112

72. glycerol-3-phosphate acyltransferase (C18:1), EC 2.3.1.15
   Glycerol 3-phosphate + cis-octadec-11-enoyl-[acyl-carrier protein] (n-C18:1) -> 1-octadec-11-enoyl-sn-glycerol 3-phosphate + acyl carrier protein  (cytosol)
   Genes: Vibrio_harveyi_1DA3__.RAST.CDS.3086 or (Vibrio_harveyi_1DA3__.RAST.CDS.2435 and Vibrio_harveyi_1DA3__.RAST.CDS.4452)

73. 1-octadec-7-enoyl-sn-glycerol 3-phosphate O-acyltransferase (n-C18:1), EC 2.3.1.51
   1-octadec-11-enoyl-sn-glycerol 3-phosphate + cis-octadec-11-enoyl-[acyl-carrier protein] (n-C18:1) -> acyl carrier protein + 1,2-dioctadec-11-enoyl-sn-glycerol 3-phosphate  (cytosol)
   Genes: Vibrio_harveyi_1DA3__.RAST.CDS.883 or Vibrio_harveyi_1DA3__.RAST.CDS.4443 or Vibrio_harveyi_1DA3__.RAST.CDS.3638

74. CDP-diacylglycerol synthetase (n-C18:1), EC 2.7.7.41
   CTP + H+ + 1,2-dioctadec-11-enoyl-sn-glycerol 3-phosphate -> CDP-1,2-dioctadec-11-enoylglycerol + Diphosphate  (cytosol)
   Genes: Vibrio_harveyi_1DA3__.RAST.CDS.4106

75. Phosphatidylglycerol synthase (n-C18:1), EC 2.7.8.5
   CDP-1,2-dioctadec-11-enoylglycerol + Glycerol 3-phosphate -> CMP + H+ + Phosphatidylglycerophosphate (dioctadec-11-enoyl, n-C18:1)  (cytosol)
   Genes: Vibrio_harveyi_1DA3__.RAST.CDS.418

76. phosphatidylglycerol phosphate phosphatase (n-C18:1), EC 3.1.3.27
   H2O + Phosphatidylglycerophosphate (dioctadec-11-enoyl, n-C18:1) -> Phosphatidylglycerol (dioctadec-11-enoyl, n-C18:1) + phosphate  (cytosol)
   Genes: Vibrio_harveyi_1DA3__.RAST.CDS.2122 or Vibrio_harveyi_1DA3__.RAST.CDS.4931

77. Phosphatidylserine syntase (n-C18:1), EC 2.7.8.8
   CDP-1,2-dioctadec-11-enoylglycerol + L-serine -> CMP + H+ + phosphatidylserine (dioctadec-11-enoyl, n-C18:1)  (cytosol)
   Genes: Vibrio_harveyi_1DA3__.RAST.CDS.826

78. Phosphatidylserine decarboxylase (n-C18:1), EC 4.1.1.65
   H+ + phosphatidylserine (dioctadec-11-enoyl, n-C18:1) -> CO2 + phosphatidylethanolamine (dioctadec-11-enoyl, n-C18:1)  (cytosol)
   Genes: Vibrio_harveyi_1DA3__.RAST.CDS.214

79. Lysophospholipase L1 (2-acylglycerophosphotidate, n-C18:1), EC 3.1.1.5
   1-octadec-11-enoyl-sn-glycerol 3-phosphate + H2O -> Glycerol 3-phosphate + H+ + octadecenoate (n-C18:1)  (cytosol)
   Genes: Vibrio_harveyi_1DA3__.RAST.CDS.991 or Vibrio_harveyi_1DA3__.RAST.CDS.3112

80. anteisopentadecanoyl-glycerol-3-phosphate O-acyltransferase, EC 2.3.1.15
   fa4coa,Anteiso-C15:0 CoA Anteisopentadecanoyl-CoA + Glycerol 3-phosphate + H+ -> 1-anteisopentadecanoyl-sn-glycerol 3-phosphate (12-methyl-tetradecanoyl, anteiso-C15) + CoA  (cytosol)
   Genes: Vibrio_harveyi_1DA3__.RAST.CDS.3086 or (Vibrio_harveyi_1DA3__.RAST.CDS.4452 and Vibrio_harveyi_1DA3__.RAST.CDS.2435)

81. anteisopentadecanoyl-1-acylglycerol-3-phosphate O-acyltransferase, EC 2.3.1.51
   1-anteisopentadecanoyl-sn-glycerol 3-phosphate (12-methyl-tetradecanoyl, anteiso-C15) + fa4coa,Anteiso-C15:0 CoA Anteisopentadecanoyl-CoA -> CoA + H+ + 1,2-dianteisopentadecanoyl-sn-glycerol 3-phosphate (12-methyl-tetradecanoyl, anteiso-C15)  (cytosol)
   Genes: Vibrio_harveyi_1DA3__.RAST.CDS.3638 or Vibrio_harveyi_1DA3__.RAST.CDS.4443 or Vibrio_harveyi_1DA3__.RAST.CDS.883

82. anteisopentadecanoyl-phosphatidate cytidylyltransferase, EC 2.7.7.41
   CTP + H+ + 1,2-dianteisopentadecanoyl-sn-glycerol 3-phosphate (12-methyl-tetradecanoyl, anteiso-C15) -> CDP-1,2-dianteisopentadecanoylglycerol (12-methyl-tetradecanoyl, anteiso-C15) + Diphosphate  (cytosol)
   Genes: Vibrio_harveyi_1DA3__.RAST.CDS.4106

83. anteisopentadecanoyl-CDPdiacylglycerolsn-glycerol-3-phosphate 3-phosphatidyltransferase, EC 2.7.8.5
   CDP-1,2-dianteisopentadecanoylglycerol (12-methyl-tetradecanoyl, anteiso-C15) + Glycerol 3-phosphate -> CMP + H+ + Phosphatidylglycerophosphate (12-methyl-tetradecanoyl, anteiso-C15)  (cytosol)
   Genes: Vibrio_harveyi_1DA3__.RAST.CDS.418

84. anteisopentadecanoyl-Phosphatidylglycerophosphate phosphohydrolase, EC 3.1.3.27
   H2O + Phosphatidylglycerophosphate (12-methyl-tetradecanoyl, anteiso-C15) -> Phosphatidylglycerol (12-methyl-tetradecanoyl, anteiso-C15) + phosphate  (cytosol)
   Genes: Vibrio_harveyi_1DA3__.RAST.CDS.2122 or Vibrio_harveyi_1DA3__.RAST.CDS.4931

85. anteisopentadecanoyl-CDPdiacylglycerol-serine O-phosphatidyltransferase, EC 2.7.8.8
   CDP-1,2-dianteisopentadecanoylglycerol (12-methyl-tetradecanoyl, anteiso-C15) + L-serine -> CMP + H+ + Phosphatidylserine (12-methyl-tetradecanoyl, anteiso-C15)  (cytosol)
   Genes: Vibrio_harveyi_1DA3__.RAST.CDS.826

86. anteisopentadecanoyl-phosphatidylserine decarboxylase, EC 4.1.1.65
   H+ + Phosphatidylserine (12-methyl-tetradecanoyl, anteiso-C15) -> CO2 + Phosphatidylethanolamine (12-methyl-tetradecanoyl, anteiso-C15)  (cytosol)
   Genes: Vibrio_harveyi_1DA3__.RAST.CDS.214

87. anteisoheptadecanoyl-glycerol-3-phosphate O-acyltransferase, EC 2.3.1.15
   fa12coa,Anteiso-C17:0 CoA Anteisoheptadecanoyl-CoA + Glycerol 3-phosphate -> 1-anteisoheptadecanoyl-sn-glycerol 3-phosphate (14-methyl-hexadecanoyl, anteiso-C17) + CoA  (cytosol)
   Genes: Vibrio_harveyi_1DA3__.RAST.CDS.3086 or (Vibrio_harveyi_1DA3__.RAST.CDS.4452 and Vibrio_harveyi_1DA3__.RAST.CDS.2435)

88. anteisoheptadecanoyl-1-acylglycerol-3-phosphate O-acyltransferase, EC 2.3.1.51
   1-anteisoheptadecanoyl-sn-glycerol 3-phosphate (14-methyl-hexadecanoyl, anteiso-C17) + fa12coa,Anteiso-C17:0 CoA Anteisoheptadecanoyl-CoA -> CoA + 1,2-dianteisoheptadecanoyl-sn-glycerol 3-phosphate (14-methyl-hexadecanoyl, anteiso-C17)  (cytosol)
   Genes: Vibrio_harveyi_1DA3__.RAST.CDS.3638 or Vibrio_harveyi_1DA3__.RAST.CDS.883 or Vibrio_harveyi_1DA3__.RAST.CDS.4443

89. anteisoheptadecanoyl-phosphatidate cytidylyltransferase, EC 2.7.7.41
   CTP + H+ + 1,2-dianteisoheptadecanoyl-sn-glycerol 3-phosphate (14-methyl-hexadecanoyl, anteiso-C17) -> CDP-1,2-dianteisoheptadecanoylglycerol (14-methyl-hexadecanoyl, anteiso-C17) + Diphosphate  (cytosol)
   Genes: Vibrio_harveyi_1DA3__.RAST.CDS.4106

90. anteisoheptadecanoyl-CDPdiacylglycerolsn-glycerol-3-phosphate 3-phosphatidyltransferase, EC 2.7.8.5
   CDP-1,2-dianteisoheptadecanoylglycerol (14-methyl-hexadecanoyl, anteiso-C17) + Glycerol 3-phosphate -> CMP + H+ + Phosphatidylglycerophosphate (14-methyl-hexadecanoyl, anteiso-C17)  (cytosol)
   Genes: Vibrio_harveyi_1DA3__.RAST.CDS.418

91. anteisoheptadecanoyl-Phosphatidylglycerophosphate phosphohydrolase, EC 3.1.3.27
   H2O + Phosphatidylglycerophosphate (14-methyl-hexadecanoyl, anteiso-C17) -> Phosphatidylglycerol (14-methyl-hexadecanoyl, anteiso-C17) + phosphate  (cytosol)
   Genes: Vibrio_harveyi_1DA3__.RAST.CDS.2122 or Vibrio_harveyi_1DA3__.RAST.CDS.4931

92. anteisoheptadecanoyl-CDPdiacylglycerol-serine O-phosphatidyltransferase, EC 2.7.8.8
   CDP-1,2-dianteisoheptadecanoylglycerol (14-methyl-hexadecanoyl, anteiso-C17) + L-serine -> CMP + H+ + Phosphatidylserine (14-methyl-hexadecanoyl, anteiso-C17)  (cytosol)
   Genes: Vibrio_harveyi_1DA3__.RAST.CDS.826